Cobalamin transport and metabolism - Flagellimonas oceani
KEGG pathway mut04980
Organism: Flagellimonas oceani (Prokaryotes > Bacteria > Bacteroidota > Flagellimonas)
The steps and any description are KEGG's general ones. This genome's genes are matched to them by orthology.
Class: Organismal Systems > Digestive system

[Interactions and regulation (reference wiring, genes placed by orthology)]
  GVT53_11240 [MMAB] activates Cob(II)alamin by binding.
  Cobamide coenzyme activates scpA/GVT53_10905 [MUT].
  Cobamide coenzyme binds meaB.
  meaB binds scpA/GVT53_10905 [MUT].

[Genes]
  GVT53_11240: cob(I)yrinic acid a,c-diamide adenosyltransferase [K00798; EC 2.5.1.17]
  meaB (GVT53_11290): methylmalonyl Co-A mutase-associated GTPase MeaB [K07588; EC 3.6.5.-]
  GVT53_10905: methylmalonyl-CoA mutase [K01847; EC 5.4.99.2]
  scpA (GVT53_10910): methylmalonyl-CoA mutase [K01847; EC 5.4.99.2]
  GVT53_00415: 5-methyltetrahydrofolate--homocysteine methyltransferase [K00548; EC 2.1.1.13]
  metH (GVT53_00425): methionine synthase [K00548; EC 2.1.1.13]
